EMBL GEMs Mycobacterium celeriflavum DSM 46765: Redox Metabolism
Organism: Mycobacterium celeriflavum DSM 46765
9 reactions and 12 genes.
The model file names no subsystems; reactions are grouped by the subsystem or pathway that their identifiers have in BiGG, VMH, KEGG or MetaCyc, so a group may be only a fragment of its pathway.

reaction | equation | compartment | EC | gene rule | PMID
BMNMSHS | Mycothiol (reduced) + Bimane -> 2 H+ + Bimane conjugated mycothiol (mtb) | cytosol | - | - | -
Cys-1D-myo-inositol 2-deoxy-D-glucopyranoside synthase | ATP + L-Cysteine + 1D-myo-inositol 2-deoxy-D-glucopyranoside -> AMP + 2 H+ + Diphosphate + Cys-1D-myo-inositol 2-deoxy-D-glucopyranoside | cytosol | - | WP_083000627.1 | -
CYTBD2 | 2 H+ [cytosol] + Menaquinol 8 [cytosol] + 0.5 O2 [cytosol] -> H2O [cytosol] + Menaquinone 8 [cytosol] + 2 H+ [extracellular space] | several | - | WP_067217123.1 and WP_083005123.1 and WP_083005127.1 and WP_083005164.1 | -
MYCTR | NADP+ + 2 Mycothiol (reduced) <-> H+ + NADPH + Mycothiol (oxidized - dimer) | cytosol | - | WP_067224984.1 | -
MYCTR2 | Oxidized glutathione + 2 Mycothiol (reduced) <-> 2 Reduced glutathione + Mycothiol (oxidized - dimer) | cytosol | - | WP_067224984.1 | -
Peroxidase (multiple substrates) | Hydrogen peroxide + Methanol -> Formaldehyde + 2 H2O | cytosol | 1.11.1.7 | WP_083002739.1 | -
Aldehyde dehydrogenase  formaldehyde  NAD | Formaldehyde + H2O + NAD+ -> Formate + 2 H+ + NADH | cytosol | 1.2.1.46 | WP_083000053.1 or WP_083001164.1 or WP_083001926.1 or WP_083003763.1 | -
FORMCOAL | ATP + CoA + Formate -> AMP + Formyl-CoA + Diphosphate | cytosol | - | - | -
Formyl coa hydrolase | Formyl-CoA + H2O -> CoA + Formate + H+ | cytosol | 3.1.2.10 | WP_083001433.1 | -